Organism: Methanocaldococcus jannaschii DSM 2661, genome GCF_000091665.1 (Euryarchaeota); 4 of 10 orthologous groups of one pathway present.

- PorA, Pyruvate:ferredoxin oxidoreductase or related 2-oxoacid:ferredoxin oxidoreductase, alpha subunit (COG0674; EC 1.2.7.1): MJ_RS01405 (WP_064496445.1, 386 aa), MJ_RS01465 (WP_010869774.1, 366 aa)
- PorB, Pyruvate:ferredoxin oxidoreductase or related 2-oxoacid:ferredoxin oxidoreductase, beta subunit (COG1013; EC 1.2.7.1): MJ_RS01400 (WP_064496444.1, 295 aa), MJ_RS02845 (WP_010870041.1, 270 aa)
- PorG, Pyruvate:ferredoxin oxidoreductase or related 2-oxoacid:ferredoxin oxidoreductase, gamma subunit (COG1014; EC 1.2.7.1): MJ_RS01415 (WP_010869766.1, 178 aa), MJ_RS02840 (WP_064496537.1, 180 aa)
- PorD, Pyruvate:ferredoxin oxidoreductase or related 2-oxoacid:ferredoxin oxidoreductase, delta subunit (COG1144; EC 1.2.7.1): MJ_RS01410 (WP_010869765.1, 86 aa), MJ_RS06230 (WP_010870678.1, 146 aa)
Not found in this genome: AcoB (COG0022), AceF (COG0508), AcoA (COG1071), PflD (COG1882), AceE (COG2609), PDC1 (COG3961)

Pathway or system: Pyruvate oxidation.
